A KEGG organism pathway
Organism: Delphinapterus leucas (beluga whale) (Eukaryotes > Animals > Mammals > Artiodactyla)
Projected from a reference pathway through KEGG orthologs, so not all of it need apply to this organism.

## Interactions and regulation (reference wiring, genes placed by orthology)
- Key: -> activation, -| inhibition, => induced expression, =| repressed expression, --- binding, -+- dissociation, ..> indirect effect, -/- lost interaction, ... state change.
- CRB2/CRB1 --- CRB2/CRB1
- CDH1 --- CDH1
- PARD3 --- PARD6G/PARD6A/PARD6B
- PARD6G/PARD6A/PARD6B --- PRKCZ/PRKCI
- PATJ --- PALS1
- PALS1 --- AMOT
- AMOT --- YAP1/WWTR1
- AJUBA/LIMD1/WTIP -| SAV1; LATS1/LATS2
- LATS1/LATS2 -| YAP1/WWTR1 (phosphorylation)
- the complex of LLGL1/LLGL2 + SCRIB + DLG1 group (DLG1, DLG2, DLG3, DLG4, DLG5) -| YAP1/WWTR1 (indirect effect)
- the complex of WWC1 + NF2 + FRMD1/FRMD6 -> STK3 (indirect effect)
- STK3 -> LATS1/LATS2; MOB1A/MOB1B (phosphorylation)
- BTRC/FBXW11 -| YAP1/WWTR1
- CSNK1D/CSNK1E -| YAP1/WWTR1
- the complex of YAP1/WWTR1 + TP73 => BBC3
- the complex of YAP1/WWTR1 + TEAD1 group (TEAD1, TEAD4, TEAD3, TEAD2, 111171161 [TEAD], 115802868 [TEAD]) => CCN2; GLI2
- TGFB1/TGFB2/TGFB3 -> TGFBR1/TGFBR2
- TGFBR1/TGFBR2 -> SMAD2/SMAD3 (phosphorylation)
- SMAD2/SMAD3 -> BMPR1A/BMPR1B/BMPR2; SMAD1 (phosphorylation)
- SMAD2/SMAD3 --- SMAD4
- BMPR1A/BMPR1B/BMPR2 -> SMAD1 (phosphorylation)
- SMAD1 --- SMAD4
- the complex of SMAD7 + YAP1 -| TGFBR1/TGFBR2; SMAD2/SMAD3
- RASSF6 -| STK3
- RASSF1 -> STK3
- PPP2CB group (PPP2CB, PPP2CA, PPP2R1B, PPP2R1A, PPP2R2D, PPP2R2C, PPP2R2B, PPP2R2A) -| STK3 (dephosphorylation)
- PPP2CB group -> YAP1/WWTR1 (dephosphorylation)
- the complex of PPP1CB/PPP1CA/PPP1CC + TP53BP2 -> YAP1/WWTR1 (dephosphorylation)
- YAP1/WWTR1 => AREG; BIRC5; AFP; ITGB2; FGF1
- the complex of SMAD4 + YAP1/WWTR1 + SMAD2/SMAD3 => SMAD7; SERPINE1; CCN2
- BMP2 group (BMP2, BMP4, BMP5, BMP6, BMP7, BMP8A, BMP8B, GDF5, GDF6, GDF7, AMH) -> BMPR1A/BMPR1B/BMPR2
- WNT1 group (WNT1, WNT2, WNT2B, WNT3A, WNT3, WNT4, WNT5A, WNT5B, WNT6, WNT7A, WNT7B, WNT8B, WNT8A, WNT9A, WNT9B, WNT10A, WNT10B, WNT11, WNT16) -> FZD7 group (FZD7, FZD1, FZD2, FZD3, FZD4, FZD5, FZD8, FZD6, FZD9, FZD10)
- FZD7 group -> DVL3/DVL2/DVL1
- the complex of CSNK1D/CSNK1E + DVL3/DVL2/DVL1 -| GSK3B
- GSK3B -| the complex of CTNNB1 + APC2/APC + AXIN1/AXIN2 (phosphorylation)
- the complex of WWTR1 + YWHAQ group (YWHAQ, YWHAZ, YWHAB, YWHAE, YWHAH, YWHAG, 111175442 [YWHAG_H], 111179149 [YWHAG_H]) -| CSNK1D/CSNK1E
- CTNNB1 -> TCF7 group (TCF7, TCF7L1, TCF7L2, LEF1)
- the complex of SMAD1 + SMAD4 + YAP1 => ID1; ID2
- the complex of TCF7 group + TEAD1 group + YAP1 => AXIN1/AXIN2; NKD1/NKD2; MYC; CCND1/CCND2/CCND3; SOX2; SNAI2; BIRC2/BIRC3/BIRC5
- ACTB/ACTG1 -> STK3 (indirect effect)
- CTNNA2 group (CTNNA2, CTNNA1, CTNNA3, 111178986 [CTNNA]) -> YWHAQ group
- YWHAQ group --- YAP1/WWTR1

## Genes
- WNT2 (111179238): protein Wnt-2 [K00182]
- WNT2B (111180026): protein Wnt-2b isoform X1 [K00182]
- WNT3A (111169289): protein Wnt-3a [K00312]
- WNT3 (111182576): proto-oncogene Wnt-3 [K00312]
- WNT4 (111163319): protein Wnt-4 isoform X1 [K00408]
- WNT5A (111174269): protein Wnt-5a isoform X1 [K00444]
- WNT5B (111176602): protein Wnt-5b [K00444]
- WNT6 (111172090): protein Wnt-6 [K00445]
- WNT7A (111168811): protein Wnt-7a [K00572]
- WNT7B (111186418): protein Wnt-7b isoform X1 [K00572]
- WNT8B (111172662): protein Wnt-8b [K00714]
- WNT8A (111182565): protein Wnt-8a [K00714]
- WNT9A (111169279): protein Wnt-9a [K01064]
- WNT9B (111182925): protein Wnt-9b [K01064]
- WNT10A (111172091): protein Wnt-10a [K01357]
- WNT10B (111174054): protein Wnt-10b [K01357]
- WNT11 (111184814): protein Wnt-11 [K01384]
- WNT16 (111179093): protein Wnt-16 [K01558]
- APC2 (111170519): adenomatous polyposis coli protein 2 [K02085]
- APC (111183639): adenomatous polyposis coli protein isoform X1 [K02085]
- CTNNB1 (111169438): catenin beta-1 [K02105]
- AXIN1 (111185093): axin-1 isoform X1 [K02157]
- FZD2 (111170218): frizzled-2 [K02235]
- FZD3 (111185390): frizzled-3 [K02329]
- DVL3 (111173388): segment polarity protein dishevelled homolog DVL-3 isoform X1 [K02353]
- DVL2 (111185664): segment polarity protein dishevelled homolog DVL-2 isoform X4 [K02353]
- DVL1 (111187117): segment polarity protein dishevelled homolog DVL-1 isoform X1 [K02353]
- FZD4 (111184951): frizzled-4 [K02354]
- FZD5 (111171775): frizzled-5 [K02375]
- FZD8 (111177938): frizzled-8 [K02375]
- FZD6 (111180361): frizzled-6 [K02376]
- FZD7 (111171737): frizzled-7 [K02432]
- FZD1 (111180740): frizzled-1 [K02432]
- TCF7 (111182442): transcription factor 7 isoform X1 [K02620]
- FZD9 (111182319): frizzled-9 [K02842]
- FZD10 (111186950): frizzled-10 [K02842]
- GSK3B (111168040): glycogen synthase kinase-3 beta isoform X1 [K03083; EC 2.7.11.26]
- WNT1 (111174055): proto-oncogene Wnt-1 [K03209]
- NKD1 (111165011): naked cuticle [K03213]
- NKD2 (111178507): naked cuticle [K03213]
- BTRC (111172377): F-box/WD repeat-containing protein 1A isoform X1 [K03362]
- FBXW11 (111185480): F-box/WD repeat-containing protein 11 isoform X1 [K03362]
- PPP2R1B (111168062): serine/threonine-protein phosphatase 2A 65 kDa regulatory subunit A beta isoform [K03456]
- PPP2R1A (111181079): serine/threonine-protein phosphatase 2A 65 kDa regulatory subunit A alpha isoform isoform X1 [K03456]
- SERPINE1 (111182313): plasminogen activator inhibitor 1 [K03982]
- PARD3 (111178033): partitioning defective 3 homolog isoform X1 [K04237]
- PPP2R2D (111172180): serine/threonine-protein phosphatase 2A 55 kDa regulatory subunit B delta isoform isoform X1 [K04354]
- PPP2R2C (111179116): protein phosphatase 2, regulatory subunit B, gamma isoform X1 [K04354]
- PPP2R2B (111183056): serine/threonine-protein phosphatase 2A 55 kDa regulatory subunit B beta isoform isoform X1 [K04354]
- PPP2R2A (111185417): serine/threonine-protein phosphatase 2A 55 kDa regulatory subunit B alpha isoform isoform X1 [K04354]
- MYC (111164391): myc proto-oncogene protein [K04377]
- PPP2CB (111173481): serine/threonine-protein phosphatase 2A catalytic subunit beta isoform [K04382; EC 3.1.3.16]
- PPP2CA (111182447): serine/threonine-protein phosphatase 2A catalytic subunit alpha isoform [K04382; EC 3.1.3.16]
- AXIN2 (111182912): axin-2 isoform X1 [K04385]
- TGFBR2 (111164342): TGF-beta receptor type-2 [K04388; EC 2.7.11.30]
- STK3 (111180390): serine/threonine-protein kinase 3 [K04412]
- TCF7L1 (111165393): transcription factor 7-like 1 isoform X1 [K04490]
- TCF7L2 (111172300): transcription factor 7-like 2 isoform X1 [K04491]
- LEF1 (111171490): lymphoid enhancer-binding factor 1 isoform X1 [K04492]
- SMAD2 (111180276): mothers against decapentaplegic homolog 2 [K04500]
- SMAD4 (111180252): mothers against decapentaplegic homolog 4 [K04501]
- CCND1 (111183632): G1/S-specific cyclin-D1 [K04503]
- BMP4 (111173145): bone morphogenetic protein 4 [K04662]
- BMP5 (111178655): bone morphogenetic protein 5 [K04663]
- GDF5 (111184427): growth differentiation factor 5 [K04664]
- AMH (111166181): anti-mullerian hormone [K04665]
- BMPR2 (111171741): bone morphogenetic protein receptor type-2 [K04671; EC 2.7.11.30]
- BMPR1A (111168773): bone morphogenetic protein receptor type-1A [K04673; EC 2.7.11.30]
- TGFBR1 (111188083): TGF-beta receptor type-1 isoform X1 [K04674; EC 2.7.11.30]
- SMAD1 (111187699): mothers against decapentaplegic homolog 1 [K04676]
- ID1 (111184433): DNA-binding protein inhibitor ID-1 [K04680]
- CDH1 (111179595): cadherin-1 [K05689]
- CTNNA2 (111165399): catenin alpha-2 [K05691]
- 111178986: LOW QUALITY PROTEIN: catenin alpha-1-like [K05691]
- CTNNA1 (111182500): catenin alpha-1 [K05691]
- CTNNA3 (111183426): catenin alpha-3 isoform X1 [K05691]
- ACTB (111170344): actin, cytoplasmic 1 [K05692]
- ACTG1 (111182710): actin, cytoplasmic 2 [K05692]
- SNAI2 (111165817): zinc finger protein SNAI2 [K05706]
- PRKCI (111174192): protein kinase C iota type isoform X1 [K06069; EC 2.7.11.13]
- PALS1 (111173048): MAGUK p55 subfamily member 5 isoform X1 [K06091]
- PATJ (111175886): inaD-like protein isoform X1 [K06092]
- PARD6G (111167310): partitioning defective 6 homolog gamma [K06093]
- PARD6A (111179629): partitioning defective 6 homolog alpha isoform X1 [K06093]
- PARD6B (111186751): partitioning defective 6 homolog beta [K06093]
- LLGL1 (111167666): lethal(2) giant larvae protein homolog 1 isoform X1 [K06094]
- LLGL2 (111182827): lethal(2) giant larvae protein homolog 2 isoform X1 [K06094]
- PPP1CB (111174925): serine/threonine-protein phosphatase PP1-beta catalytic subunit [K06269; EC 3.1.3.16]
- PPP1CA (111183676): serine/threonine-protein phosphatase PP1-alpha catalytic subunit [K06269; EC 3.1.3.16]
- PPP1CC (111186906): serine/threonine-protein phosphatase PP1-gamma catalytic subunit isoform X1 [K06269; EC 3.1.3.16]
- ITGB2 (111186435): integrin beta-2 [K06464]
- YWHAE (111185838): 14-3-3 protein epsilon [K06630]
- MOB1A (111169101): MOB kinase activator 1 [K06685]
- MOB1B (111187581): MOB kinase activator 1 [K06685]
- CCN2 (111165772): CCN family member 2 isoform X1 [K06827]
- BIRC5 (111182765): baculoviral IAP repeat-containing protein 5 [K08731]
- LATS1 (111166853): serine/threonine-protein kinase LATS1 [K08791; EC 2.7.11.1]
- LATS2 (111175151): serine/threonine-protein kinase LATS2 [K08791; EC 2.7.11.1]
- CSNK1D (111182667): casein kinase I isoform X1 [K08959; EC 2.7.11.1]
- CSNK1E (111186244): casein kinase I isoform X1 [K08960; EC 2.7.11.1]
- TEAD1 (111165282): transcriptional enhancer factor TEF-1 isoform X1 [K09448]
- 111171161: transcriptional enhancer factor TEF-4 [K09448]
- TEAD4 (111176550): transcriptional enhancer factor TEF-3 [K09448]
- TEAD3 (111178723): transcriptional enhancer factor TEF-5 [K09448]
- TEAD2 (111180628): transcriptional enhancer factor TEF-4 [K09448]
- 115802868: uncharacterized protein LOC115802868 [K09448]
- AREG (111187637): amphiregulin isoform X1 [K09782]
- RASSF1 (111174359): ras association domain-containing protein 1 isoform X1 [K09850]
- RASSF6 (111187575): Ras association domain-containing protein 6 [K09854]
- BBC3 (111180693): bcl-2-binding component 3 [K10132]
- TP73 (111187034): tumor protein p73 [K10148]
- CCND2 (111176638): G1/S-specific cyclin-D2 [K10151]
- CCND3 (111178811): G1/S-specific cyclin-D3 isoform X1 [K10152]
- DLG4 (111185662): disks large homolog 4 isoform X1 [K11828]
- DLG2 (111184929): disks large homolog 2 isoform X1 [K12075]
- DLG1 (111172354): disks large homolog 1 isoform X1 [K12076]
- TGFB1 (111180824): transforming growth factor beta-1 proprotein isoform X1 [K13375]
- TGFB2 (111177477): transforming growth factor beta-2 proprotein isoform X1 [K13376]
- TGFB3 (111176232): transforming growth factor beta-3 proprotein [K13377]
- BMPR1B (111179080): bone morphogenetic protein receptor type-1B isoform X1 [K13578; EC 2.7.11.30]
- BIRC2 (111168369): baculoviral IAP repeat-containing protein 2 [K16060]
- BIRC3 (111168370): baculoviral IAP repeat-containing protein 3 isoform X1 [K16060]
- AFP (111187654): alpha-fetoprotein [K16144]
- SCRIB (111165145): LOW QUALITY PROTEIN: protein scribble homolog [K16175]
- YWHAQ (111164449): 14-3-3 protein theta [K16197]
- YWHAZ (111180376): 14-3-3 protein zeta/delta [K16197]
- YWHAB (111184144): 14-3-3 protein beta/alpha isoform X1 [K16197]
- YWHAH (111162810): 14-3-3 protein eta [K16198]
- 111175442: 14-3-3 protein gamma-like [K16198]
- 111179149: 14-3-3 protein gamma-like [K16198]
- YWHAG (111182017): 14-3-3 protein gamma [K16198]
- BMP6 (111181343): bone morphogenetic protein 6 [K16620]
- BMP7 (111186682): bone morphogenetic protein 7 [K16621]
- BMP8A (111175626): bone morphogenetic protein 8 [K16622]
- BMP8B (111175635): bone morphogenetic protein 8 [K16622]
- CRB2 (111177233): protein crumbs [K16681]
- CRB1 (111177437): protein crumbs [K16681]
- AJUBA (111164207): LIM domain-containing protein ajuba isoform X1 [K16682]
- LIMD1 (111174488): LIM domain-containing protein 1 [K16682]
- WTIP (111180915): Wilms tumor protein 1-interacting protein isoform X1 [K16682]
- NF2 (111162678): merlin isoform X1 [K16684]
- WWC1 (111185498): protein KIBRA [K16685]
- SAV1 (111173172): scaffold protein salvador [K16686]
- YAP1 (111168364): transcriptional coactivator YAP1 [K16687]
- SOX2 (111173592): transcription factor SOX-2 [K16796]
- GLI2 (111170393): zinc finger protein GLI2 [K16798]
- AMOT (111165752): angiomotin [K16819]
- WWTR1 (111179298): WW domain-containing transcription regulator protein 1 [K16820]
- FRMD1 (111167855): FERM domain-containing protein 1 [K16821]
- FRMD6 (111173163): FERM domain-containing protein 6 [K16822]
- TP53BP2 (111177506): apoptosis-stimulating of p53 protein 2 [K16823]
- ID2 (111164477): DNA-binding protein inhibitor ID-2 [K17693]
- FGF1 (111183039): fibroblast growth factor 1 isoform X1 [K18496]
- PRKCZ (111187277): protein kinase C zeta type isoform X1 [K18952; EC 2.7.11.13]
- SMAD7 (111180271): mothers against decapentaplegic homolog 7 [K19631]
- GDF6 (111180290): growth differentiation factor 6 [K20012]
- GDF7 (111175032): growth differentiation factor 7 [K20013]
- DLG3 (111167775): disks large homolog 3 isoform X2 [K21098]
- BMP2 (111165639): bone morphogenetic protein 2 [K21283]
- SMAD3 (111177751): mothers against decapentaplegic homolog 3 isoform X1 [K23605]
- DLG5 (111183545): discs large protein 5 [K24050]

Name of this pathway: Hippo signaling pathway - Delphinapterus leucas (beluga whale)
KEGG pathway dle04390
Class: Environmental Information Processing > Signal transduction
